Pathway: Taurine and hypotaurine metabolism - Elizabethkingia bruuniana
KEGG pathway egm00430
Organism: Elizabethkingia bruuniana (Prokaryotes > Bacteria > Bacteroidota > Elizabethkingia)
Genes are placed on KEGG's reference pathway by orthology. The organism may not use every step.
Class: Metabolism > Metabolism of other amino acids

## Reactions
  Taurine => 5-L-Glutamyl-taurine. (5-L-Glutamyl)-peptide + Taurine <=> Peptide + 5-L-Glutamyl-taurine (R01687, EC 2.3.2.2). Catalysed by gamma-glutamyltranspeptidase / glutathione hydrolase: AYC65_10415.
  L-Alanine <=> Pyruvate. L-Alanine + NAD+ + H2O <=> Pyruvate + Ammonia + NADH + H+ (R00396, EC 1.4.1.1). Catalysed by alanine dehydrogenase: AYC65_03205.
